Organism: Physcomitrium patens
Source: MapMan bin assignment (PLAZA 5.0)

Genes assigned to this bin (1):
- LOC112284083 (26S proteasome non-ATPase regulatory subunit 4 homolog)

MapMan bin: Protein homeostasis > ubiquitin-proteasome system > 26S proteasome > 19S regulatory particle > non-ATPase components > regulatory component RPN10
Identifier: 19.2.5.2.2.9
Parent bin: Protein homeostasis > ubiquitin-proteasome system > 26S proteasome > 19S regulatory particle > non-ATPase components
